Pathway: Pentose phosphate pathway - Chanodichthys erythropterus (predatory carp)
KEGG pathway cery00030
Organism: Chanodichthys erythropterus (predatory carp) (Eukaryotes > Animals > Fishes > Cypriniformes)
Projected from a reference pathway through KEGG orthologs, so not all of it need apply to this organism.
Class: Metabolism > Carbohydrate metabolism

## Pentose phosphate pathway (Pentose phosphate cycle) (module M00004, complete in this genome)
1. beta-D-Glucose 6-phosphate => D-Glucono-1,5-lactone 6-phosphate. beta-D-Glucose 6-phosphate + NADP+ <=> D-Glucono-1,5-lactone 6-phosphate + NADPH + H+ (R02736, EC 1.1.1.363, 1.1.1.49). Catalysed by glucose-6-phosphate 1-dehydrogenase: g6pd (137009032); hexose-6-phosphate dehydrogenase: h6pd (137011198). Alternatively: beta-D-Glucose 6-phosphate + NAD+ <=> D-Glucono-1,5-lactone 6-phosphate + NADH + H+ (R10907, EC 1.1.1.363). Catalysed by glucose-6-phosphate 1-dehydrogenase: g6pd.
2. D-Glucono-1,5-lactone 6-phosphate => 6-Phospho-D-gluconate. D-Glucono-1,5-lactone 6-phosphate + H2O <=> 6-Phospho-D-gluconate (R02035, EC 3.1.1.31). Catalysed by 6-phosphogluconolactonase: pgls (137013069); hexose-6-phosphate dehydrogenase: h6pd.
3. 6-Phospho-D-gluconate => D-Ribulose 5-phosphate. 6-Phospho-D-gluconate + NADP+ <=> D-Ribulose 5-phosphate + CO2 + NADPH + H+ (R01528, EC 1.1.1.44). Catalysed by 6-phosphogluconate dehydrogenase: pgd (137009205). Alternatively: 6-Phospho-D-gluconate + NAD+ <=> D-Ribulose 5-phosphate + CO2 + NADH + H+ (R10221, EC 1.1.1.343). Catalysed by 6-phosphogluconate dehydrogenase: pgd.
4. D-Ribulose 5-phosphate <=> D-Xylulose 5-phosphate (R01529, EC 5.1.3.1). Catalysed by ribulose-phosphate 3-epimerase: rpe (137035660).
5. From the product of step 3: D-Ribulose 5-phosphate <=> D-Ribose 5-phosphate. D-Ribose 5-phosphate <=> D-Ribulose 5-phosphate (R01056, EC 5.3.1.6). Catalysed by ribose 5-phosphate isomerase A: rpia (137019949).
6. D-Ribose 5-phosphate + D-Xylulose 5-phosphate <=> Sedoheptulose 7-phosphate + D-Glyceraldehyde 3-phosphate. Sedoheptulose 7-phosphate + D-Glyceraldehyde 3-phosphate <=> D-Ribose 5-phosphate + D-Xylulose 5-phosphate (R01641, EC 2.2.1.1). Catalysed by transketolase: tktb (137009130), tkta (137020990).
7. Sedoheptulose 7-phosphate + D-Glyceraldehyde 3-phosphate <=> D-Erythrose 4-phosphate + D-Fructose 6-phosphate (R08575, EC 2.2.1.2). Catalysed by transaldolase: taldo1 (137023020).
8. D-Erythrose 4-phosphate + D-Xylulose 5-phosphate <=> D-Fructose 6-phosphate + D-Glyceraldehyde 3-phosphate. D-Fructose 6-phosphate + D-Glyceraldehyde 3-phosphate <=> D-Erythrose 4-phosphate + D-Xylulose 5-phosphate (R01067, EC 2.2.1.1). Catalysed by transketolase: tktb, tkta.
9. D-Fructose 6-phosphate <=> alpha-D-Glucose 6-phosphate. alpha-D-Glucose 6-phosphate <=> D-Fructose 6-phosphate (R13199, EC 5.3.1.9). Catalysed by glucose-6-phosphate isomerase: gpia (137014763), gpib (137022976).
10. alpha-D-Glucose 6-phosphate <=> beta-D-Glucose 6-phosphate (R02739, EC 5.3.1.9). Catalysed by glucose-6-phosphate isomerase: gpia, gpib.

## Further reactions
D-Fructose 6-phosphate => D-Fructose 1,6-bisphosphate. ATP + D-Fructose 6-phosphate <=> ADP + D-Fructose 1,6-bisphosphate (R00756, EC 2.7.1.11). Catalysed by 6-phosphofructokinase 1: pfkpb (137003122), pfkma (137008689), pfkmb (137011697), pfkpa (137014368), pfklb (137021333), pfkla (137036509).
D-Fructose 1,6-bisphosphate <=> D-Glyceraldehyde 3-phosphate. D-Fructose 1,6-bisphosphate <=> Glycerone phosphate + D-Glyceraldehyde 3-phosphate (R01068, EC 4.1.2.13). Catalysed by fructose-bisphosphate aldolase, class I: aldoca (137004623), aldoab (137008001), aldocb (137013131), aldob (137015542), aldoaa (137017754).
D-Ribose 5-phosphate <=> 5-Phospho-alpha-D-ribose 1-diphosphate. ATP + D-Ribose 5-phosphate <=> AMP + 5-Phospho-alpha-D-ribose 1-diphosphate (R01049, EC 2.7.6.1). Catalysed by ribose-phosphate pyrophosphokinase: prps1b (137023952), prps1a (137033931).
D-Fructose 1,6-bisphosphate => D-Fructose 6-phosphate. D-Fructose 1,6-bisphosphate + H2O <=> D-Fructose 6-phosphate + Orthophosphate (R00762, EC 3.1.3.11). Catalysed by fructose-1,6-bisphosphatase I: fbp1b (137033697), fbp1a (137033822), fbp2 (137035074).
alpha-D-Glucose 6-phosphate <=> beta-D-Fructose 6-phosphate (R02740, EC 5.3.1.9). Catalysed by glucose-6-phosphate isomerase: gpia, gpib.
D-Glycerate => 2-Phospho-D-glycerate. D-Glycerate + ATP <=> 2-Phospho-D-glycerate + ADP (R08572, EC 2.7.1.165). Catalysed by glycerate 2-kinase: glyctk (137011349).
D-Glucono-1,5-lactone => D-Gluconic acid. D-Glucono-1,5-lactone + H2O <=> D-Gluconic acid (R01519, EC 3.1.1.17). Catalysed by gluconolactonase: rgn (137011372).
D-Ribose <=> D-Ribose 5-phosphate. ATP + D-Ribose <=> ADP + D-Ribose 5-phosphate (R01051, EC 2.7.1.15). Catalysed by ribokinase: rbks (137006354).
alpha-D-Ribose 1-phosphate <=> D-Ribose 5-phosphate (R01057, EC 5.4.2.2, 5.4.2.7). Catalysed by phosphoglucomutase: 137003060, pgm1 (137011254); phosphoglucomutase / phosphopentomutase: pgm2 (137032747).
Sedoheptulose => Sedoheptulose 7-phosphate. ATP + Sedoheptulose <=> ADP + Sedoheptulose 7-phosphate (R01844, EC 2.7.1.14). Catalysed by sedoheptulokinase: shpk (137034139).
2-Deoxy-D-ribose 1-phosphate <=> 2-Deoxy-D-ribose 5-phosphate (R02749, EC 5.4.2.7). Catalysed by phosphoglucomutase / phosphopentomutase: pgm2.
2-Deoxy-D-ribose 5-phosphate <=> D-Glyceraldehyde 3-phosphate. 2-Deoxy-D-ribose 5-phosphate <=> D-Glyceraldehyde 3-phosphate + Acetaldehyde (R01066, EC 4.1.2.4). Catalysed by deoxyribose-phosphate aldolase: dera (137023874).
Deoxyribose <=> 2-Deoxy-D-ribose 5-phosphate. 2-Deoxy-D-ribose 5-phosphate + ADP <=> Deoxyribose + ATP (R02750, EC 2.7.1.15). Catalysed by ribokinase: rbks.

## Modules complete in this genome
Pentose phosphate pathway (Pentose phosphate cycle) (M00004)
PRPP biosynthesis, ribose-5P => PRPP (M00005)
Pentose phosphate pathway, oxidative phase, glucose-6P => ribulose-5P (M00006)
Pentose phosphate pathway, non-oxidative phase, fructose-6P => ribose-5P (M00007)
